Selenocysteinyl-tRNA(Sec) biosynthesis in Yoonia maritima

Class: Aminoacyl-tRNA biosynthesis. Proteins placed by automatic annotation (unreviewed entries).

Sub-pathway: L-seryl-tRNA(Sec) from L-serine and tRNA(Sec)
Step 1 of 1: serine--tRNA ligase (EC 6.1.1.11). Genes: serS (CLV80_101161, A0A2T0W4D9)
  tRNA(Sec) + L-serine + ATP = L-seryl-tRNA(Sec) + AMP + diphosphate + H(+) [RHEA:42580]
  tRNA(Ser) + L-serine + ATP = L-seryl-tRNA(Ser) + AMP + diphosphate + H(+) [RHEA:12292]
